MapMan bin: RNA biosynthesis > RNA polymerase II-dependent transcription > transcription co-activation > TAF module shared with SAGA/TFIId complexes > component TAF5
Species: Amborella trichopoda
Database: MapMan bin assignment (PLAZA 5.0)
Identifier: 15.3.4.1.1
Parent bin: RNA biosynthesis > RNA polymerase II-dependent transcription > transcription co-activation > TAF module shared with SAGA/TFIId complexes

Genes assigned to this bin (1):
- ATR0739G094
